A KEGG organism pathway
Organism: Acinonyx jubatus (cheetah) (Eukaryotes > Animals > Mammals > Carnivora)
The steps and any description are KEGG's general ones. This genome's genes are matched to them by orthology.

Interactions and regulation (reference wiring, genes placed by orthology):
  PRDX4/PRDX2 inhibits XIAP.
  XIAP inhibits CASP7 and TRAF4.
  CASP7 inhibits 128311518 [EGD1], LMNB1/LMNB2, EIF5 and PARP1.
  TRAF4 activates MAP3K5.
  MAP3K5 indirectly activates MAPK9/MAPK10/MAPK8.
  MAPK9/MAPK10/MAPK8 activates JUN by phosphorylation.
  JUN induces expression of DUSP10.
  DUSP10 inhibits MAPK9/MAPK10/MAPK8.
  EIF2AK3 activates ATF4.
  ATF4 inhibits and represses expression of XIAP.
  HTRA2 inhibits XIAP.
  CASP8 activates CASP7.
  EGFR activates KRAS.
  KRAS activates BRAF.
  BRAF activates MAPK3/MAPK1.
  The complex of STK3 + SAV1 + LATS2/LATS1 inhibits and represses expression of XIAP.
  ATM activates TP63.
  ATR activates TP63.
  TRAF6 activates the complex of TAB2 + MAP3K7.
  MAP3K7 activates MAP2K7 by phosphorylation.
  MAP2K7 activates MAPK9/MAPK10/MAPK8 by phosphorylation.

Genes:
  128311518: transcription factor BTF3 homolog 4-like [K01527]
  APAF1 (106973746): apoptotic protease-activating factor [K02084]
  BOK (106984594): Bcl-2-related ovarian killer protein [K02561]
  TRAF6 (106976941): TNF receptor-associated factor 6 [K03175; EC 2.3.2.27]
  EIF5 (106975978): translation initiation factor 5 [K03262]
  PRDX4 (106968263): peroxiredoxin-4 isoform X3 [K03386; EC 1.11.1.24]
  PRDX2 (106985567): peroxiredoxin-2 [K03386; EC 1.11.1.24]
  EGFR (106976977): epidermal growth factor receptor isoform X1 [K04361; EC 2.7.10.1]
  BRAF (106970441): serine/threonine-protein kinase B-raf isoform X1 [K04365; EC 2.7.11.1]
  MAPK3 (106969232): mitogen-activated protein kinase 3 isoform X2 [K04371; EC 2.7.11.24]
  MAPK1 (106990008): mitogen-activated protein kinase 1 [K04371; EC 2.7.11.24]
  ATF4 (106979942): cyclic AMP-dependent transcription factor ATF-4 [K04374]
  CASP7 (106974123): caspase-7 [K04397; EC 3.4.22.60]
  CASP8 (106987995): caspase-8 [K04398; EC 3.4.22.61]
  TAB2 (106987183): TAK1-binding protein 2 [K04404]
  STK3 (106983846): serine/threonine kinase 3 [K04412]
  MAP3K5 (106983673): mitogen-activated protein kinase kinase kinase 5 isoform X1 [K04426; EC 2.7.11.25]
  MAP3K7 (106983077): mitogen-activated protein kinase kinase kinase 7 isoform X1 [K04427; EC 2.7.11.25]
  MAP2K7 (106970785): dual specificity mitogen-activated protein kinase kinase 7 isoform X1 [K04431; EC 2.7.12.2]
  MAPK9 (106969894): mitogen-activated protein kinase 9 isoform X1 [K04440; EC 2.7.11.24]
  MAPK10 (106970668): mitogen-activated protein kinase 10 isoform X3 [K04440; EC 2.7.11.24]
  MAPK8 (106989581): mitogen-activated protein kinase 8 isoform X1 [K04440; EC 2.7.11.24]
  JUN (106974986): transcription factor AP-1 [K04448]
  XIAP (106972832): E3 ubiquitin-protein ligase XIAP [K04725; EC 2.3.2.27]
  AIFM1 (106981569): apoptosis-inducing factor 1, mitochondrial isoform X1 [K04727; EC 1.-.-.-]
  ATM (106983963): serine-protein kinase ATM isoform X1 [K04728; EC 2.7.11.1]
  TSPO (113602697): translocator protein [K05770]
  MFN2 (106989449): mitofusin-2 isoform X1 [K06030; EC 3.6.5.-]
  ATR (106982261): LOW QUALITY PROTEIN: serine/threonine-protein kinase ATR [K06640; EC 2.7.11.1]
  LMNB1 (106970739): lamin-B1 [K07611]
  LMNB2 (106989696): LOW QUALITY PROTEIN: lamin-B2 [K07611]
  KRAS (106968778): GTPase KRas isoform X1 [K07827]
  RHOT1 (106985254): mitochondrial Rho GTPase 1 [K07870; EC 3.6.5.-]
  HTRA2 (106988577): serine protease HTRA2, mitochondrial [K08669; EC 3.4.21.108]
  106973875: cytochrome c [K08738]
  106982840: cytochrome c [K08738]
  106986613: cytochrome c [K08738]
  128316364: cytochrome c [K08738]
  LATS2 (106979792): serine/threonine-protein kinase LATS2 isoform X1 [K08791; EC 2.7.11.1]
  LATS1 (106987184): serine/threonine-protein kinase LATS1 isoform X1 [K08791; EC 2.7.11.1]
  EIF2AK3 (106978143): eukaryotic translation initiation factor 2-alpha kinase 3 isoform X1 [K08860; EC 2.7.11.1]
  TRAF4 (106983231): TNF receptor-associated factor 4 [K09848]
  TP63 (106968015): tumor protein p63 [K10149]
  BIRC6 (106967931): baculoviral IAP repeat-containing protein 6 isoform X1 [K10586; EC 2.3.2.23]
  SAV1 (106981944): scaffold protein salvador [K16686]
  DNM1L (106977409): dynamin-1-like protein isoform X1 [K17065; EC 3.6.5.5]
  DUSP10 (106965583): dual specificity protein phosphatase 10 [K20216; EC 3.1.3.16, 3.1.3.48]
  PARP1 (106968624): poly [ADP-ribose] polymerase 1 isoform X1 [K24070; EC 2.4.2.30]

This pathway is Apoptosis - fly - Acinonyx jubatus (cheetah).
KEGG pathway aju04214
Class: Cellular Processes > Cell growth and death
